brassinolide biosynthesis II in Chrysoparadoxa australica
Subsystem of phaeogem Chrysoparadoxa australica, a genome-scale metabolic model of Chrysoparadoxa australica. It holds 4 reactions and 2 genes.

1. rxn11687
   (22S)-22-hydroxy-5α-campestan-3-one + dioxygen + a reduced [NADPH-hemoprotein reductase] -> 3-dehydro-6-deoxoteasterone + an oxidized [NADPH-hemoprotein reductase] + H2O  (cytosol)
   Genes: (C_australica_Contig_295_2_1) or (C_australica_Contig_2833_1_1)

2. 22alpha-hydroxy-campest-4-en-3-one,NADPH:oxygen oxidoreductase (C-23-hydroxylating)
   (22S)-22-hydroxy-campest-4-en-3-one + a reduced [NADPH-hemoprotein reductase] + dioxygen -> (22R,23R)-22,23-dihydroxy-campest-4-en-3-one + an oxidized [NADPH-hemoprotein reductase] + H2O  (cytosol)
   Genes: (C_australica_Contig_295_2_1) or (C_australica_Contig_2833_1_1)

3. rxn11688
   3-epi-6-deoxocathasterone + a reduced [NADPH-hemoprotein reductase] + dioxygen -> 6-deoxotyphasterol + an oxidized [NADPH-hemoprotein reductase] + H2O  (cytosol)
   Genes: (C_australica_Contig_295_2_1) or (C_australica_Contig_2833_1_1)

4. 6-Deoxocathasterone:brassinosteroid C23alpha-hydroxylase
   6-deoxocathasterone + dioxygen + a reduced [NADPH-hemoprotein reductase] -> 6-deoxoteasterone + H2O + an oxidized [NADPH-hemoprotein reductase]  (cytosol)
   Genes: (C_australica_Contig_295_2_1) or (C_australica_Contig_2833_1_1)